A KEGG organism pathway
Organism: Desulfosporosinus meridiei (Prokaryotes > Bacteria > Clostridia > Desulfosporosinus)
The steps and any description are KEGG's general ones. This genome's genes are matched to them by orthology.

Reactions
- D-Fructose 6-phosphate => D-Fructose 1,6-bisphosphate. ATP + D-Fructose 6-phosphate <=> ADP + D-Fructose 1,6-bisphosphate (R00756, EC 2.7.1.11). Catalysed by 6-phosphofructokinase 1: Desmer_2622; ATP-dependent phosphofructokinase / diphosphate-dependent phosphofructokinase: Desmer_0760.
- D-Fructose 1,6-bisphosphate => D-Fructose 6-phosphate. D-Fructose 1,6-bisphosphate + H2O <=> D-Fructose 6-phosphate + Orthophosphate (R00762, EC 3.1.3.11). Catalysed by fructose-1,6-bisphosphatase II: Desmer_4578.
- D-Fructose 6-phosphate <=> D-Fructose 1,6-bisphosphate. Diphosphate + D-Fructose 6-phosphate <=> Orthophosphate + D-Fructose 1,6-bisphosphate (R00764, EC 2.7.1.90). Catalysed by ATP-dependent phosphofructokinase / diphosphate-dependent phosphofructokinase: Desmer_0760.
- D-Fructose 1,6-bisphosphate <=> D-Glyceraldehyde 3-phosphate. D-Fructose 1,6-bisphosphate <=> Glycerone phosphate + D-Glyceraldehyde 3-phosphate (R01068, EC 4.1.2.13). Catalysed by fructose-bisphosphate aldolase, class II: Desmer_4580.
- D-Glyceraldehyde 3-phosphate <=> Glycerone phosphate (R01015, EC 5.3.1.1). Catalysed by triosephosphate isomerase (TIM): Desmer_4498.
- D-Fructose 1-phosphate <=> Glycerone phosphate + D-Glyceraldehyde (R02568, EC 4.1.2.13). Catalysed by fructose-bisphosphate aldolase, class II: Desmer_4580.
- D-Sorbitol <=> D-Fructose. D-Sorbitol + NAD+ <=> D-Fructose + NADH + H+ (R00875, EC 1.1.1.14). Catalysed by L-iditol 2-dehydrogenase: Desmer_2255.
- L-Fuculose 1-phosphate => (S)-Lactaldehyde + Glycerone phosphate. L-Fuculose 1-phosphate <=> Glycerone phosphate + (S)-Lactaldehyde (R02262, EC 4.1.2.17). Catalysed by L-fuculose-phosphate aldolase: Desmer_1657.
- D-Allose 6-phosphate <=> D-Allulose 6-phosphate (R09030, EC 5.3.1.6). Catalysed by ribose 5-phosphate isomerase B: Desmer_4570.

This pathway is Fructose and mannose metabolism - Desulfosporosinus meridiei.
KEGG pathway dmi00051
Class: Metabolism > Carbohydrate metabolism
